Organism: Glycine max
Source: MapMan bin assignment (PLAZA 5.0)

Genes assigned to this bin (2):
- LOC100813113 (very-long-chain aldehyde decarbonylase CER3)
- LOC100815846 (very-long-chain aldehyde decarbonylase CER3)

MapMan bin: Cell wall organisation > cutin and suberin > cuticular lipid formation > alkane-forming pathway > CER1-CER3 alkane-forming complex > aldehyde-generating component CER3
Identifier: 21.9.1.7.1.2
Parent bin: Cell wall organisation > cutin and suberin > cuticular lipid formation > alkane-forming pathway > CER1-CER3 alkane-forming complex
